Organism: Microbulbifer agarilyticus GP101, genome GCF_001999945.1 (Gammaproteobacteria); 12 of 21 orthologous groups of one pathway present.

- SUI1, Translation initiation factor 1 (eIF-1/SUI1) (COG0023): Mag101_RS09270 (WP_077403869.1, 107 aa)
- TufA, Translation elongation factor EF-Tu, a GTPase (COG0050): Mag101_RS14825 (WP_077406707.1, 397 aa)
- Pth, Peptidyl-tRNA hydrolase (COG0193; EC 3.1.1.29): Mag101_RS04505 (WP_077401398.1, 199 aa)
  an N-acyl-L-alpha-aminoacyl-tRNA + H2O = an N-acyl-L-amino acid + a tRNA + H(+)
- PrfA, Protein chain release factor RF1 (COG0216): Mag101_RS04545 (WP_077401419.1, 361 aa)
- Efp, Translation elongation factor P (EF-P)/translation initiation factor 5A (eIF-5A) (COG0231): Mag101_RS16230 (WP_077407427.1, 190 aa)
- Tsf, Translation elongation factor EF-Ts (COG0264): Mag101_RS10785 (WP_077404633.1, 287 aa)
- InfC, Translation initiation factor IF-3 (COG0290): Mag101_RS09990 (WP_043315894.1, 175 aa)
- InfA, Translation initiation factor IF-1 (COG0361): Mag101_RS08565 (WP_010130378.1, 72 aa)
- FusA, Translation elongation factor EF-G, a GTPase (COG0480): Mag101_RS14830 (WP_077406711.1, 702 aa)
- InfB, Translation initiation factor IF-2, a GTPase (COG0532): Mag101_RS03970 (WP_077401117.1, 941 aa)
- PrfB, Protein chain release factor PrfB (COG1186): Mag101_RS04780 (WP_077401545.1, 138 aa), Mag101_RS10640 (WP_157520309.1, 364 aa)
- PrfC, Peptide chain release factor RF-3 (COG4108): Mag101_RS14245 (WP_077408358.1, 527 aa)
Not found in this genome: SUI2 (COG1093), GCD2 (COG1184), eRF1 (COG1503), GCD7 (COG1601), TIF6 (COG1976), EFB1 (COG2092), SelB (COG3276), TEF1 (COG5256), GCD11 (COG5257)

Pathway or system: Translation factors.
